Organism: Pseudomonas thivervalensis. Proteins placed by automatic annotation (unreviewed entries).

Sub-pathway: dUMP from dCTP (dUTP route)
Step 1 of 2: dCTP deaminase (EC 3.5.4.13). Genes: dcd (CEQ51_14285, A0A176NJ21)
  dCTP + H2O + H(+) = dUTP + NH4(+) [RHEA:22680]
Step 2 of 2: dUTP diphosphatase (EC 3.6.1.23). Genes: dut (CEQ51_27690, A0A176NLV6)
  dUTP + H2O = dUMP + diphosphate + H(+) [RHEA:10248]

Pathway: dUMP biosynthesis (pyrimidine metabolism) in Pseudomonas thivervalensis.
